Organism: Avicennia marina
Source: MapMan bin assignment (PLAZA 5.0)

Genes assigned to this bin (1):
- MSTRG.25876

MapMan bin: Protein translocation > chloroplast > inner envelope TIC translocation system > TOC-TIC interconnecting protein (Tic236)
Identifier: 23.1.3.7
Parent bin: Protein translocation > chloroplast > inner envelope TIC translocation system
